Pathway: Glycine, serine and threonine metabolism - Phosphitispora sp. TUW77
KEGG pathway phos00260
Organism: Phosphitispora sp. TUW77 (Prokaryotes > Bacteria > Clostridia > Phosphitispora)
Derived from the reference map by orthology, which does not show that the pathway is active here.
Only part of this genome's gene assignments is listed here.
Class: Metabolism > Amino acid metabolism

Serine is derived from 3-phospho-D-glycerate, an intermediate of glycolysis, and glycine is derived from serine. Threonine is an essential amino acid, which animals cannot synthesize. In bacteria and plants, threonine is derived from aspartate.

## Serine biosynthesis, glycerate-3P => serine (module M00020, complete in this genome)
1) 3-Phospho-D-glycerate <=> 3-Phosphonooxypyruvate. 3-Phospho-D-glycerate + NAD+ <=> 3-Phosphonooxypyruvate + NADH + H+ (R01513, EC 1.1.1.95). Catalysed by D-3-phosphoglycerate dehydrogenase / 2-oxoglutarate reductase: serA (ABFY19_00075).
2) 3-Phosphonooxypyruvate <=> O-Phospho-L-serine. O-Phospho-L-serine + 2-Oxoglutarate <=> 3-Phosphonooxypyruvate + L-Glutamate (R04173, EC 2.6.1.52). Catalysed by phosphoserine aminotransferase: serC (ABFY19_00070).
3) O-Phospho-L-serine => L-Serine. O-Phospho-L-serine + H2O <=> L-Serine + Orthophosphate (R00582, EC 3.1.3.3). Catalysed by phosphoserine phosphatase: cobC (ABFY19_06800).

## Threonine biosynthesis, aspartate => homoserine => threonine (module M00018, partly present)
1) L-Aspartate => 4-Phospho-L-aspartate. ATP + L-Aspartate <=> ADP + 4-Phospho-L-aspartate (R00480, EC 2.7.2.4). Catalysed by aspartate kinase: dapG (ABFY19_01395), dapG (ABFY19_08130).
2) 4-Phospho-L-aspartate => L-Aspartate 4-semialdehyde. Reaction R02291.
3) L-Aspartate 4-semialdehyde <=> L-Homoserine. Reaction R01773 or R01775.
4) L-Homoserine => O-Phospho-L-homoserine. ATP + L-Homoserine <=> ADP + O-Phospho-L-homoserine (R01771, EC 2.7.1.39). Catalysed by homoserine kinase: thrB (ABFY19_07995).
5) O-Phospho-L-homoserine => L-Threonine. O-Phospho-L-homoserine + H2O <=> L-Threonine + Orthophosphate (R01466, EC 4.2.3.1). Catalysed by threonine synthase: thrC (ABFY19_03945).

## Further reactions
* Glycine <=> L-Serine. 5,10-Methylenetetrahydrofolate + Glycine + H2O <=> Tetrahydrofolate + L-Serine (R00945, EC 2.1.2.1). Catalysed by glycine hydroxymethyltransferase: glyA (ABFY19_13255).
* L-Serine => Phosphatidylserine. CDP-diacylglycerol + L-Serine <=> CMP + Phosphatidylserine (R01800, EC 2.7.8.8). Catalysed by CDP-diacylglycerol---serine O-phosphatidyltransferase: pssA (ABFY19_07440).
* L-Serine => L-Tryptophan. L-Serine + Indoleglycerol phosphate <=> L-Tryptophan + D-Glyceraldehyde 3-phosphate + H2O (R02722, EC 4.2.1.20). Catalysed by tryptophan synthase alpha chain: trpA (ABFY19_06990).
* 2-Phospho-D-glycerate <=> 3-Phospho-D-glycerate (R01518, EC 5.4.2.12). Catalysed by 2,3-bisphosphoglycerate-independent phosphoglycerate mutase: gpmI (ABFY19_12380).

## Modules complete in this genome
* Serine biosynthesis, glycerate-3P => serine (M00020)
